EMBL GEMs Mesoplasma photuris ATCC 49581: Reactions with no subsystem
Organism: Mesoplasma photuris ATCC 49581
5 reactions and 1 gene.

- L-Cysteine + H+ + NADPH => L-Alanine + Hydrogen sulfide + NADP+ in the cytosol. Cysteine lyase (nadph), no gene assigned.
- 0.000215957 10-Formyltetrahydrofolate + 0.497466 L-Alanine + 0.000215957 S-Adenosyl-L-methionine + 0.286451 L-Arginine + 0.233442 L-Asparagine + 0.233442 L-Aspartate + 52.4155 ATP + 0.00504062 Calcium + 0.00504062 Chloride + 0.000557809 CoA + 9.68419e-05 Co2+ + 0.129292 CTP + 0.000686609 Cu2+ + 0.0886878 L-Cysteine + 0.0253397 DATP + 0.0261638 DCTP + 0.0261638 DGTP + 0.0253397 DTTP + 0.000215957 FAD + 0.00650293 Fe2+ + 0.00756142 Fe3+ + 0.254849 L-Glutamine + 0.254849 L-Glutamate + 0.59329 Glycine + 0.208303 GTP + 47.0666 H2O + 0.0917461 L-Histidine + 0.281354 L-Isoleucine + 0.189029 Potassium + 0.436303 L-Leucine + 0.332324 L-Lysine + 0.148832 L-Methionine + 0.00840103 Magnesium + 0.000215957 5,10-Methylenetetrahydrofolate + 0.000669178 Mn2+ + 9.68419e-05 Menaquinol 8 + 0.00177318 NAD+ + 0.000432883 NADP+ + 0.179414 L-Phenylalanine + 0.214074 L-Proline + 0.000215957 Pyridoxal 5'-phosphate + 0.000215957 Riboflavin + 0.208977 L-Serine + 0.004201 Sulfate + 0.000215957 5,6,7,8-Tetrahydrofolate + 0.000215957 Thiamine diphosphate + 0.245675 L-Threonine + 0.0550478 L-Tryptophan + 0.133541 L-Tyrosine + 0.0968419 Undecaprenyl-diphospho-N-acetylmuramoyl-(N-acetylglucosamine)-L-ala-D-glu-meso-2,6-diaminopimeloyl-D-ala-D-ala + 0.139553 UTP + 0.409798 L-Valine + 0.000330231 Zinc => 52.2462 ADP + 52.2462 H+ + 52.242 Phosphate + 0.749462 Diphosphate in the cytosol. Biomass reaction, no gene assigned.
- Acetoacetyl-CoA + Acetyl-CoA + H2O => CoA + H+ + Hydroxymethylglutaryl CoA in the cytosol. Hydroxymethylglutaryl CoA synthase (ir) (EC 2.3.3.10), no gene assigned.
- 2 H+ + 2 NADPH + Hydroxymethylglutaryl CoA => CoA + 2 NADP+ + R Mevalonate in the cytosol. Hydroxymethylglutaryl CoA reductase (ir) (EC 1.1.1.34), no gene assigned.
- 3-Phospho-D-glycerate <=> D-Glycerate 2-phosphate in the cytosol. Phosphoglycerate mutase (EC 5.4.2.12), encoded by WP_031543340.1.